Urate degradation in Sitta europaea

Class: Purine metabolism. Proteins placed by automatic annotation (unreviewed entries).

Sub-pathway: (S)-allantoin from urate
Step 1 of 3: factor independent urate hydroxylase (EC 1.7.3.3). Genes: Uox (SITEUR_R14054, A0A7L1UQH6)
  urate + O2 + H2O = 5-hydroxyisourate + H2O2 [RHEA:21368]
